Nucleotide excision repair - Paraburkholderia bryophila
KEGG pathway pbry03420
Organism: Paraburkholderia bryophila (Prokaryotes > Bacteria > Betaproteobacteria > Paraburkholderia)
Derived from the reference map by orthology, which does not show that the pathway is active here.
Class: Genetic Information Processing > Replication and repair

Nucleotide excision repair (NER) is a mechanism to recognize and repair bulky DNA damage caused by compounds, environmental carcinogens, and exposure to UV-light. In humans hereditary defects in the NER pathway are linked to at least three diseases: xeroderma pigmentosum (XP), Cockayne syndrome (CS), and trichothiodystrophy (TTD). The repair of damaged DNA involves at least 30 polypeptides within two different sub-pathways of NER known as transcription-coupled repair (TCR-NER) and global genome repair (GGR-NER). TCR refers to the expedited repair of lesions located in the actively transcribed strand of genes by RNA polymerase II (RNAP II). In GGR-NER the first step of damage recognition involves XPC-hHR23B complex together with XPE complex (in prokaryotes, uvrAB complex). The following steps of GGR-NER and TCR-NER are similar.

## Genes
- mfd (NDK50_08905): transcription-repair coupling factor [K03723; EC 5.6.2.4]
- uvrA (NDK50_02010): excinuclease ABC subunit UvrA [K03701]
- uvrA (NDK50_05980): excinuclease ABC subunit UvrA [K03701]
- NDK50_16430: excinuclease ABC subunit UvrA [K03701]
- uvrB (NDK50_05615): excinuclease ABC subunit UvrB [K03702]
- uvrC (NDK50_15505): excinuclease ABC subunit UvrC [K03703]
- NDK50_14505: UvrD-helicase domain-containing protein [K03657; EC 5.6.2.4]
- NDK50_15770: ATP-dependent helicase [K03657; EC 5.6.2.4]
- NDK50_20555: ATP-dependent helicase [K03657; EC 5.6.2.4]
- polA (NDK50_35175): DNA polymerase I [K02335; EC 2.7.7.7]
- ligA (NDK50_12080): NAD-dependent DNA ligase LigA [K01972; EC 6.5.1.2]
- NDK50_27840: ATP-dependent DNA helicase [K10844; EC 5.6.2.3]
